One subsystem of EMBL GEMs Mycetocola miduiensis CGMCC 1 11101, a genome-scale metabolic model of Mycetocola miduiensis CGMCC 1 11101: 11 reactions and 13 genes.
The model file names no subsystems; reactions are grouped by the subsystem or pathway that their identifiers have in BiGG, VMH, KEGG or MetaCyc, so a group may be only a fragment of its pathway.

1. Acetate kinase, EC 2.7.2.15
   Acetate + ATP <=> Acetyl phosphate + ADP  (cytosol)
   Genes: WP_090708019.1

2. Phosphotransacetylase, EC 2.3.1.8
   Acetyl-CoA + Phosphate <=> Acetyl phosphate + CoA  (cytosol)
   Genes: WP_090708021.1

3. Acetyl-CoA synthetase, EC 6.2.1.1
   Acetate + ATP + CoA => Acetyl-CoA + AMP + Diphosphate  (cytosol)
   Genes: WP_090707856.1 or WP_090708916.1 or WP_090709596.1

4. Acetaldehyde dehydrogenase (acetylating), EC 1.2.1.10
   Acetaldehyde + CoA + NAD+ <=> Acetyl-CoA + H+ + NADH  (cytosol)
   Genes: WP_090708448.1

5. Aldose reductase (acetol)
   Acetol + H+ + NADPH => (S)-Propane-1,2-diol + NADP+  (cytosol)

6. (S)-Malate:(acceptor) oxidoreductase, EC 1.1.5.4
   FAD + L-Malate => FADH2 + Oxaloacetate  (cytosol)
   Genes: WP_090707994.1

7. D-Lactaldehyde NAD+ oxidoreductase (glutathione-formylating)
   Reduced glutathione + D-Lactaldehyde + NAD+ <=> H+ + (R)-S-Lactoylglutathione + NADH  (cytosol)
   Genes: WP_090710115.1 or WP_090711777.1

8. Pyruvate flavodoxin oxidoreductase, EC 1.2.7.-, 1.2.7.1
   CoA + H+ + Pyruvate + Flavodoxin (oxidized) - obsolete => Acetyl-CoA + CO2 + Flavodoxin (reduced) - obsolete  (cytosol)
   Genes: WP_090709080.1 and WP_090709756.1

9. Pyruvate decarboxylase, EC 4.1.1.1
   H+ + Pyruvate => Acetaldehyde + CO2  (cytosol)
   Genes: WP_090710115.1

10. Alcohol dehydrogenase  reverse rxn  acetaldehyde   ethanol, EC 1.1.1.71
   Acetaldehyde + H+ + NADH => Ethanol + NAD+  (cytosol)
   Genes: WP_090709719.1 or WP_090711201.1

11. Alcohol dehydrogenase (ethanol), EC 1.1.1.71
   Ethanol + NAD+ <=> Acetaldehyde + H+ + NADH  (cytosol)
   Genes: WP_090709719.1 or WP_090710115.1 or WP_090711201.1

Genes: WP_090708448.1, WP_090708019.1, WP_090707856.1, WP_090708916.1, WP_090709596.1, WP_090709719.1, WP_090711201.1, WP_090710115.1, WP_090707994.1, WP_090711777.1, WP_090709080.1, WP_090709756.1, WP_090708021.1

Subsystem: Pyruvate metabolism